One subsystem of ecModel_batch_improved (Yeast-Species-GEMs, ec_Naumovozyma_castellii_GEM), a genome-scale metabolic model of Naumovozyma castellii: 36 reactions and 16 genes.

1. acetylglutamate kinase, EC 1.2.1.38, 2.7.2.8
   ATP + N-acetyl-L-glutamate => ADP + N-acetyl-L-gamma-glutamyl phosphate  (mitochondrion)
   Genes: G0VFX8_NAUCC

2. N-acetyl-g-glutamyl-phosphate reductase, EC 1.2.1.38, 2.7.2.8
   H+ + N-acetyl-L-gamma-glutamyl phosphate + NADPH => 2-acetamido-5-oxopentanoate + NADP(+) + phosphate  (mitochondrion)
   Genes: G0VFX8_NAUCC

3. acteylornithine transaminase, EC 2.6.1.11
   2-acetamido-5-oxopentanoate + L-glutamate => 2-oxoglutarate + N(2)-acetyl-L-ornithine  (mitochondrion)
   Genes: G0VD67_NAUCC

4. L-alanine transaminase, EC 2.6.1.2
   2-oxoglutarate + L-alanine => L-glutamate + pyruvate  (mitochondrion)
   Genes: G0VBZ1_NAUCC or G0V9H0_NAUCC

5. L-alanine transaminase (reversible), EC 2.6.1.2
   L-glutamate + pyruvate => 2-oxoglutarate + L-alanine  (mitochondrion)
   Genes: G0VBZ1_NAUCC or G0V9H0_NAUCC

6. L-erythro-4-hydroxyglutamate:2-oxoglutarate aminotransferase (No1)
   2-oxoglutarate [mitochondrion] + erythro-4-hydroxy-L-glutamic acid [mitochondrion] + 8.6266e-07 prot_G0V6N5 [cytoplasm] => 4-hydroxy-2-oxoglutarate [mitochondrion] + L-glutamate [mitochondrion]
   Genes: G0V6N5_NAUCC

7. aspartate transaminase (No1)
   L-glutamate [mitochondrion] + oxaloacetate [mitochondrion] + 4.8393e-07 prot_G0V6N5 [cytoplasm] => 2-oxoglutarate [mitochondrion] + L-aspartate [mitochondrion]
   Genes: G0V6N5_NAUCC

8. N-acteylglutamate synthase (arm)
   acetyl-CoA + L-glutamate => pmet_r_0761  (mitochondrion)
   Genes: G0V7P0_NAUCC or G0V7C5_NAUCC

9. N-acteylglutamate synthase (No1)
   pmet_r_0761 [mitochondrion] + 1.1273e-06 prot_G0V7P0 [cytoplasm] => CoA [mitochondrion] + H+ [mitochondrion] + N-acetyl-L-glutamate [mitochondrion]
   Genes: G0V7P0_NAUCC

10. N-acteylglutamate synthase (reversible) (arm)
   CoA + H+ + N-acetyl-L-glutamate => pmet_r_0761_REV  (mitochondrion)
   Genes: G0V7P0_NAUCC or G0V7C5_NAUCC

11. N-acteylglutamate synthase (reversible) (No1)
   1.1273e-06 prot_G0V7P0 [cytoplasm] + pmet_r_0761_REV [mitochondrion] => acetyl-CoA [mitochondrion] + L-glutamate [mitochondrion]
   Genes: G0V7P0_NAUCC

12. ornithine transacetylase (No1)
   L-glutamate [mitochondrion] + N(2)-acetyl-L-ornithine [mitochondrion] + 1.1273e-06 prot_G0V7C5 [cytoplasm] => N-acetyl-L-glutamate [mitochondrion] + ornithine [mitochondrion]
   Genes: G0V7C5_NAUCC

13. N-acteylglutamate synthase (reversible) (No2)
   1.1273e-06 prot_G0V7C5 [cytoplasm] + pmet_r_0761_REV [mitochondrion] => acetyl-CoA [mitochondrion] + L-glutamate [mitochondrion]
   Genes: G0V7C5_NAUCC

14. N-acteylglutamate synthase (No2)
   pmet_r_0761 [mitochondrion] + 1.1273e-06 prot_G0V7C5 [cytoplasm] => CoA [mitochondrion] + H+ [mitochondrion] + N-acetyl-L-glutamate [mitochondrion]
   Genes: G0V7C5_NAUCC

15. allophanate hydrolase, EC 3.5.1.54, 6.3.4.6
   3 H+ + H2O + urea-1-carboxylic acid => 2 ammonium + 2 CO2  (cytoplasm)
   Genes: G0VBI6_NAUCC

16. argininosuccinate lyase, EC 4.3.2.1
   (N(omega)-L-arginino)succinic acid => fumarate + L-arginine  (cytoplasm)
   Genes: G0V7L2_NAUCC

17. argininosuccinate lyase (reversible), EC 4.3.2.1
   fumarate + L-arginine => (N(omega)-L-arginino)succinic acid  (cytoplasm)
   Genes: G0V7L2_NAUCC

18. argininosuccinate synthase (reversible) (No1)
   (N(omega)-L-arginino)succinic acid + AMP + diphosphate + H+ + 0.0003575 prot_G0VCZ3 => ATP + L-aspartate + L-citrulline  (cytoplasm)
   Genes: NCAS0C03640 [G0VCZ3_NAUCC]

19. argininosuccinate synthase (No1)
   ATP + L-aspartate + L-citrulline + 0.0003575 prot_G0VCZ3 => (N(omega)-L-arginino)succinic acid + AMP + diphosphate + H+  (cytoplasm)
   Genes: NCAS0C03640 [G0VCZ3_NAUCC]

20. aspartate transaminase (arm)
   2-oxoglutarate + L-aspartate => pmet_r_0216  (cytoplasm)
   Genes: G0V683_NAUCC or G0V6N5_NAUCC

21. aspartate transaminase (No1)
   pmet_r_0216 + 8.6266e-07 prot_G0V683 => L-glutamate + oxaloacetate  (cytoplasm)
   Genes: G0V683_NAUCC

22. glutamate dehydrogenase (NAD) (No1)
   H2O + L-glutamate + NAD + 1.1574e-05 prot_G0VF01 => 2-oxoglutarate + ammonium + H+ + NADH  (cytoplasm)
   Genes: G0VF01_NAUCC

23. glutamate dehydrogenase (NADP), EC 1.4.1.4
   2-oxoglutarate + ammonium + H+ + NADPH => H2O + L-glutamate + NADP(+)  (cytoplasm)
   Genes: NCAS0A07690 [G0V779_NAUCC]

24. glutamine synthetase (No1)
   ammonium + ATP + L-glutamate + 3.9124e-05 prot_G0V981 => ADP + H+ + L-glutamine + phosphate  (cytoplasm)
   Genes: G0V981_NAUCC

25. aspartate transaminase (reversible) (arm)
   L-glutamate + oxaloacetate => pmet_r_0216_REV  (cytoplasm)
   Genes: G0V683_NAUCC or G0V6N5_NAUCC

26. aspartate transaminase (reversible) (No1)
   4.8393e-07 prot_G0V683 + pmet_r_0216_REV => 2-oxoglutarate + L-aspartate  (cytoplasm)
   Genes: G0V683_NAUCC

27. L-erythro-4-hydroxyglutamate:2-oxoglutarate aminotransferase (No1)
   2-oxoglutarate + erythro-4-hydroxy-L-glutamic acid + 8.6266e-07 prot_G0V683 => 4-hydroxy-2-oxoglutarate + L-glutamate  (cytoplasm)
   Genes: G0V683_NAUCC

28. aspartate transaminase (reversible) (No2)
   4.8393e-07 prot_G0V6N5 + pmet_r_0216_REV => 2-oxoglutarate + L-aspartate  (cytoplasm)
   Genes: G0V6N5_NAUCC

29. aspartate transaminase (No2)
   pmet_r_0216 + 8.6266e-07 prot_G0V6N5 => L-glutamate + oxaloacetate  (cytoplasm)
   Genes: G0V6N5_NAUCC

30. arginase (No1)
   H2O + L-arginine + 5.1728e-07 prot_G0VCG1 => ornithine + urea  (cytoplasm)
   Genes: G0VCG1_NAUCC

31. ornithine carbamoyltransferase, EC 2.1.3.3
   carbamoyl phosphate + ornithine => H+ + L-citrulline + phosphate  (cytoplasm)
   Genes: G0V7Q0_NAUCC

32. urea carboxylase, EC 3.5.1.54, 6.3.4.6
   ATP + bicarbonate + urea => ADP + H+ + phosphate + urea-1-carboxylic acid  (cytoplasm)
   Genes: G0VBI6_NAUCC

33. aspartate transaminase (No1)
   2-oxoglutarate [peroxisome] + L-aspartate [peroxisome] + 8.6266e-07 prot_G0V683 [cytoplasm] => L-glutamate [peroxisome] + oxaloacetate [peroxisome]
   Genes: G0V683_NAUCC

34. tyrosine transaminase (No1)
   3-(4-hydroxyphenyl)pyruvate [peroxisome] + L-glutamate [peroxisome] + 1.9841e-05 prot_G0V683 [cytoplasm] => 2-oxoglutarate [peroxisome] + L-tyrosine [peroxisome]
   Genes: G0V683_NAUCC

35. L-erythro-4-hydroxyglutamate:2-oxoglutarate aminotransferase (No1)
   2-oxoglutarate [peroxisome] + erythro-4-hydroxy-L-glutamic acid [peroxisome] + 8.6266e-07 prot_G0V683 [cytoplasm] => 4-hydroxy-2-oxoglutarate [peroxisome] + L-glutamate [peroxisome]
   Genes: G0V683_NAUCC

36. aspartate transaminase (reversible) (No1)
   L-glutamate [peroxisome] + oxaloacetate [peroxisome] + 4.8393e-07 prot_G0V683 [cytoplasm] => 2-oxoglutarate [peroxisome] + L-aspartate [peroxisome]
   Genes: G0V683_NAUCC

Subsystem: Arginine biosynthesis